# PGSC0003DMG400009475 targets

Organism: Solanum tuberosum
Source: PlantRegMap
Method: promoter scan with the factor's binding motif, no further support

Genes with the motif in their promoter (676):
BSL2, F3'5'H, GCP2, NAC2, PGSC0003DMG400000161, PGSC0003DMG400000167, PGSC0003DMG400000174, PGSC0003DMG400000208, PGSC0003DMG400000254, PGSC0003DMG400000365, PGSC0003DMG400000397, PGSC0003DMG400000702, PGSC0003DMG400000728, PGSC0003DMG400000993, PGSC0003DMG400001052, PGSC0003DMG400001569, PGSC0003DMG400001636, PGSC0003DMG400001726, PGSC0003DMG400001862, PGSC0003DMG400001955, PGSC0003DMG400002045, PGSC0003DMG400002072, PGSC0003DMG400002091, PGSC0003DMG400002176, PGSC0003DMG400002303,
PGSC0003DMG400002392, PGSC0003DMG400002483, PGSC0003DMG400002500, PGSC0003DMG400002539, PGSC0003DMG400002563, PGSC0003DMG400002576, PGSC0003DMG400002679, PGSC0003DMG400002827, PGSC0003DMG400002955, PGSC0003DMG400003020, PGSC0003DMG400003158, PGSC0003DMG400003193, PGSC0003DMG400003362, PGSC0003DMG400003569, PGSC0003DMG400003634, PGSC0003DMG400003702, PGSC0003DMG400003826, PGSC0003DMG400003863, PGSC0003DMG400003960, PGSC0003DMG400004078, PGSC0003DMG400004285, PGSC0003DMG400004348, PGSC0003DMG400004648, PGSC0003DMG400004706, PGSC0003DMG400004717,
PGSC0003DMG400005008, PGSC0003DMG400005020, PGSC0003DMG400005151, PGSC0003DMG400005172, PGSC0003DMG400005324, PGSC0003DMG400005441, PGSC0003DMG400005460, PGSC0003DMG400005773, PGSC0003DMG400005786, PGSC0003DMG400005795, PGSC0003DMG400005826, PGSC0003DMG400005891, PGSC0003DMG400005901, PGSC0003DMG400006013, PGSC0003DMG400006025, PGSC0003DMG400006081, PGSC0003DMG400006185, PGSC0003DMG400006190, PGSC0003DMG400006310, PGSC0003DMG400006446, PGSC0003DMG400006470, PGSC0003DMG400006486, PGSC0003DMG400006591, PGSC0003DMG400006612, PGSC0003DMG400006733,
PGSC0003DMG400006741, PGSC0003DMG400006780, PGSC0003DMG400006825, PGSC0003DMG400006842, PGSC0003DMG400006853, PGSC0003DMG400006866, PGSC0003DMG400006954, PGSC0003DMG400006957, PGSC0003DMG400006983, PGSC0003DMG400007063, PGSC0003DMG400007133, PGSC0003DMG400007232, PGSC0003DMG400007279, PGSC0003DMG400007281, PGSC0003DMG400007282, PGSC0003DMG400007372, PGSC0003DMG400007516, PGSC0003DMG400007588, PGSC0003DMG400007742, PGSC0003DMG400007847, PGSC0003DMG400007977, PGSC0003DMG400008048, PGSC0003DMG400008118, PGSC0003DMG400008119, PGSC0003DMG400008124,
PGSC0003DMG400008145, PGSC0003DMG400008215, PGSC0003DMG400008258, PGSC0003DMG400008262, PGSC0003DMG400008420, PGSC0003DMG400008499, PGSC0003DMG400008659, PGSC0003DMG400008860, PGSC0003DMG400008913, PGSC0003DMG400008931, PGSC0003DMG400008940, PGSC0003DMG400008981, PGSC0003DMG400008989, PGSC0003DMG400009069, PGSC0003DMG400009097, PGSC0003DMG400009158, PGSC0003DMG400009174, PGSC0003DMG400009241, PGSC0003DMG400009499, PGSC0003DMG400009555, PGSC0003DMG400009570, PGSC0003DMG400009573, PGSC0003DMG400009623, PGSC0003DMG400009802, PGSC0003DMG400009890,
PGSC0003DMG400009931, PGSC0003DMG400009940, PGSC0003DMG400009957, PGSC0003DMG400010009, PGSC0003DMG400010062, PGSC0003DMG400010715, PGSC0003DMG400010741, PGSC0003DMG400010853, PGSC0003DMG400010855, PGSC0003DMG400010893, PGSC0003DMG400010912, PGSC0003DMG400010967, PGSC0003DMG400011013, PGSC0003DMG400011143, PGSC0003DMG400011219, PGSC0003DMG400011309, PGSC0003DMG400011317, PGSC0003DMG400011331, PGSC0003DMG400011399, PGSC0003DMG400011548, PGSC0003DMG400011552, PGSC0003DMG400011710, PGSC0003DMG400011776, PGSC0003DMG400012129, PGSC0003DMG400012155,
PGSC0003DMG400012184, PGSC0003DMG400012919, PGSC0003DMG400012991, PGSC0003DMG400013018, PGSC0003DMG400013019, PGSC0003DMG400013311, PGSC0003DMG400013357, PGSC0003DMG400013419, PGSC0003DMG400013484, PGSC0003DMG400013497, PGSC0003DMG400013664, PGSC0003DMG400013757, PGSC0003DMG400013821, PGSC0003DMG400013852, PGSC0003DMG400013983, PGSC0003DMG400014405, PGSC0003DMG400014507, PGSC0003DMG400014543, PGSC0003DMG400014598, PGSC0003DMG400014700, PGSC0003DMG400014798, PGSC0003DMG400015112, PGSC0003DMG400015182, PGSC0003DMG400015370, PGSC0003DMG400015406,
PGSC0003DMG400015424, PGSC0003DMG400015523, PGSC0003DMG400015556, PGSC0003DMG400015599, PGSC0003DMG400015640, PGSC0003DMG400015660, PGSC0003DMG400015724, PGSC0003DMG400015840, PGSC0003DMG400015842, PGSC0003DMG400015999, PGSC0003DMG400016004, PGSC0003DMG400016063, PGSC0003DMG400016118, PGSC0003DMG400016187, PGSC0003DMG400016324, PGSC0003DMG400016337, PGSC0003DMG400016367, PGSC0003DMG400016415, PGSC0003DMG400016433, PGSC0003DMG400016488, PGSC0003DMG400016519, PGSC0003DMG400016673, PGSC0003DMG400016724, PGSC0003DMG400016739, PGSC0003DMG400016785,
PGSC0003DMG400017233, PGSC0003DMG400017553, PGSC0003DMG400017578, PGSC0003DMG400017586, PGSC0003DMG400017597, PGSC0003DMG400017600, PGSC0003DMG400017609, PGSC0003DMG400017612, PGSC0003DMG400017919, PGSC0003DMG400017966, PGSC0003DMG400018094, PGSC0003DMG400018141, PGSC0003DMG400018269, PGSC0003DMG400018419, PGSC0003DMG400018451, PGSC0003DMG400018492, PGSC0003DMG400018535, PGSC0003DMG400018665, PGSC0003DMG400018762, PGSC0003DMG400018933, PGSC0003DMG400019025, PGSC0003DMG400019108, PGSC0003DMG400019387, PGSC0003DMG400019660, PGSC0003DMG400019767,
PGSC0003DMG400019832, PGSC0003DMG400019924, PGSC0003DMG400019983, PGSC0003DMG400020005, PGSC0003DMG400020114, PGSC0003DMG400020209, PGSC0003DMG400020252, PGSC0003DMG400020255, PGSC0003DMG400020328, PGSC0003DMG400020431, PGSC0003DMG400020706, PGSC0003DMG400020764, PGSC0003DMG400020821, PGSC0003DMG400021002, PGSC0003DMG400021099, PGSC0003DMG400021265, PGSC0003DMG400021282, PGSC0003DMG400021363, PGSC0003DMG400021405, PGSC0003DMG400021502, PGSC0003DMG400021684, PGSC0003DMG400021702, PGSC0003DMG400021743, PGSC0003DMG400021787, PGSC0003DMG400021818,
PGSC0003DMG400021840, PGSC0003DMG400022015, PGSC0003DMG400022155, PGSC0003DMG400022160, PGSC0003DMG400022190, PGSC0003DMG400022283, PGSC0003DMG400022528, PGSC0003DMG400022695, PGSC0003DMG400022762, PGSC0003DMG400022796, PGSC0003DMG400022829, PGSC0003DMG400022869, PGSC0003DMG400022955, PGSC0003DMG400023011, PGSC0003DMG400023071, PGSC0003DMG400023166, PGSC0003DMG400023240, PGSC0003DMG400023312, PGSC0003DMG400023521, PGSC0003DMG400023525, PGSC0003DMG400023568, PGSC0003DMG400023697, PGSC0003DMG400023867, PGSC0003DMG400023883, PGSC0003DMG400023959,
PGSC0003DMG400024033, PGSC0003DMG400024109, PGSC0003DMG400024112, PGSC0003DMG400024149, PGSC0003DMG400024166, PGSC0003DMG400024216, PGSC0003DMG400024240, PGSC0003DMG400024267, PGSC0003DMG400024335, PGSC0003DMG400024394, PGSC0003DMG400024400, PGSC0003DMG400024519, PGSC0003DMG400024826, PGSC0003DMG400024827, PGSC0003DMG400024834, PGSC0003DMG400024955, PGSC0003DMG400025008, PGSC0003DMG400025028, PGSC0003DMG400025398, PGSC0003DMG400025575, PGSC0003DMG400025659, PGSC0003DMG400025770, PGSC0003DMG400025786, PGSC0003DMG400025819, PGSC0003DMG400025839,
PGSC0003DMG400025879, PGSC0003DMG400025927, PGSC0003DMG400025967, PGSC0003DMG400025982, PGSC0003DMG400026125, PGSC0003DMG400026142, PGSC0003DMG400026360, PGSC0003DMG400026392, PGSC0003DMG400026483, PGSC0003DMG400026493, PGSC0003DMG400026515, PGSC0003DMG400026610, PGSC0003DMG400026941, PGSC0003DMG400026948, PGSC0003DMG400027098, PGSC0003DMG400027233, PGSC0003DMG400027583, PGSC0003DMG400027723, PGSC0003DMG400027733, PGSC0003DMG400027807, PGSC0003DMG400027808, PGSC0003DMG400028480, PGSC0003DMG400028659, PGSC0003DMG400028706, PGSC0003DMG400028833,
PGSC0003DMG400028886, PGSC0003DMG400028893, PGSC0003DMG400029273, PGSC0003DMG400029375, PGSC0003DMG400029407, PGSC0003DMG400029624, PGSC0003DMG400029774, PGSC0003DMG400029845, PGSC0003DMG400030034, PGSC0003DMG400030074, PGSC0003DMG400030180, PGSC0003DMG400030270, PGSC0003DMG400030318, PGSC0003DMG400030597, PGSC0003DMG400030613, PGSC0003DMG400030673, PGSC0003DMG400030682, PGSC0003DMG400030781, PGSC0003DMG400030783, PGSC0003DMG400030840, PGSC0003DMG400030986, PGSC0003DMG400031093, PGSC0003DMG400031139, PGSC0003DMG400031152, PGSC0003DMG400031166,
PGSC0003DMG400032197, PGSC0003DMG400032262, PGSC0003DMG400032276, PGSC0003DMG400032510, PGSC0003DMG400033118, PGSC0003DMG400033909, PGSC0003DMG400034342, PGSC0003DMG400034375, PGSC0003DMG400034397, PGSC0003DMG400034452, PGSC0003DMG400034589, PGSC0003DMG400034635, PGSC0003DMG400034652, PGSC0003DMG400034653, PGSC0003DMG400034655, PGSC0003DMG400034697, PGSC0003DMG400034809, PGSC0003DMG400034855, PGSC0003DMG400034866, PGSC0003DMG400034894, PGSC0003DMG400034908, PGSC0003DMG400034913, PGSC0003DMG400034916, PGSC0003DMG400034936, PGSC0003DMG400034961,
PGSC0003DMG400035026, PGSC0003DMG400035047, PGSC0003DMG400035153, PGSC0003DMG400035164, PGSC0003DMG400035224, PGSC0003DMG400035239, PGSC0003DMG400035277, PGSC0003DMG400035349, PGSC0003DMG400035358, PGSC0003DMG400035427, PGSC0003DMG400035472, PGSC0003DMG400035482, PGSC0003DMG400035486, PGSC0003DMG400035558, PGSC0003DMG400035573, PGSC0003DMG400035574, PGSC0003DMG400035629, PGSC0003DMG400035637, PGSC0003DMG400035656, PGSC0003DMG400035672, PGSC0003DMG400035690, PGSC0003DMG400035707, PGSC0003DMG400035743, PGSC0003DMG400035748, PGSC0003DMG400035779,
PGSC0003DMG400035797, PGSC0003DMG400035800, PGSC0003DMG400035834, PGSC0003DMG400035836, PGSC0003DMG400035861, PGSC0003DMG400035905, PGSC0003DMG400035911, PGSC0003DMG400035980, PGSC0003DMG400035989, PGSC0003DMG400036130, PGSC0003DMG400036138, PGSC0003DMG400036155, PGSC0003DMG400036220, PGSC0003DMG400036238, PGSC0003DMG400036319, PGSC0003DMG400036326, PGSC0003DMG400036395, PGSC0003DMG400036505, PGSC0003DMG400036510, PGSC0003DMG400036669, PGSC0003DMG400036693, PGSC0003DMG400036742, PGSC0003DMG400036796, PGSC0003DMG400036873, PGSC0003DMG400036936,
PGSC0003DMG400036972, PGSC0003DMG400037049, PGSC0003DMG400037062, PGSC0003DMG400037122, PGSC0003DMG400037161, PGSC0003DMG400037224, PGSC0003DMG400037238, PGSC0003DMG400037319, PGSC0003DMG400037524, PGSC0003DMG400037560, PGSC0003DMG400037563, PGSC0003DMG400037568, PGSC0003DMG400037665, PGSC0003DMG400037674, PGSC0003DMG400037686, PGSC0003DMG400037771, PGSC0003DMG400037813, PGSC0003DMG400037873, PGSC0003DMG400037888, PGSC0003DMG400037901, PGSC0003DMG400038001, PGSC0003DMG400038038, PGSC0003DMG400038045, PGSC0003DMG400038087, PGSC0003DMG400038135,
PGSC0003DMG400038157, PGSC0003DMG400038168, PGSC0003DMG400038226, PGSC0003DMG400038275, PGSC0003DMG400038334, PGSC0003DMG400038371, PGSC0003DMG400038409, PGSC0003DMG400038414, PGSC0003DMG400038489, PGSC0003DMG400038559, PGSC0003DMG400038677, PGSC0003DMG400038703, PGSC0003DMG400038801, PGSC0003DMG400038833, PGSC0003DMG400039083, PGSC0003DMG400039100, PGSC0003DMG400039309, PGSC0003DMG400039323, PGSC0003DMG400039333, PGSC0003DMG400039393, PGSC0003DMG400039423, PGSC0003DMG400039538, PGSC0003DMG400039610, PGSC0003DMG400039659, PGSC0003DMG400039717,
PGSC0003DMG400039719, PGSC0003DMG400039726, PGSC0003DMG400039759, PGSC0003DMG400039799, PGSC0003DMG400039833, PGSC0003DMG400039858, PGSC0003DMG400039922, PGSC0003DMG400040013, PGSC0003DMG400040040, PGSC0003DMG400040045, PGSC0003DMG400040070, PGSC0003DMG400040113, PGSC0003DMG400040294, PGSC0003DMG400040299, PGSC0003DMG400040306, PGSC0003DMG400040357, PGSC0003DMG400040431, PGSC0003DMG400040433, PGSC0003DMG400040503, PGSC0003DMG400040540, PGSC0003DMG400040591, PGSC0003DMG400040605, PGSC0003DMG400040678, PGSC0003DMG400040756, PGSC0003DMG400040779,
PGSC0003DMG400040829, PGSC0003DMG400040974, PGSC0003DMG400041000, PGSC0003DMG400041078, PGSC0003DMG400041082, PGSC0003DMG400041098, PGSC0003DMG400041180, PGSC0003DMG400041190, PGSC0003DMG400041223, PGSC0003DMG400041247, PGSC0003DMG400041248, PGSC0003DMG400041257, PGSC0003DMG400041266, PGSC0003DMG400041394, PGSC0003DMG400041517, PGSC0003DMG400041558, PGSC0003DMG400041637, PGSC0003DMG400041680, PGSC0003DMG400041712, PGSC0003DMG400041768, PGSC0003DMG400041786, PGSC0003DMG400041807, PGSC0003DMG400041874, PGSC0003DMG400041888, PGSC0003DMG400041905,
PGSC0003DMG400041985, PGSC0003DMG400042039, PGSC0003DMG400042060, PGSC0003DMG400042130, PGSC0003DMG400042197, PGSC0003DMG400042257, PGSC0003DMG400042283, PGSC0003DMG400042298, PGSC0003DMG400042392, PGSC0003DMG400042435, PGSC0003DMG400042481, PGSC0003DMG400042489, PGSC0003DMG400042584, PGSC0003DMG400042687, PGSC0003DMG400042704, PGSC0003DMG400042846, PGSC0003DMG400042902, PGSC0003DMG400042908, PGSC0003DMG400042974, PGSC0003DMG400043003, PGSC0003DMG400043082, PGSC0003DMG400043203, PGSC0003DMG400043314, PGSC0003DMG400043426, PGSC0003DMG400043431,
PGSC0003DMG400043484, PGSC0003DMG400043568, PGSC0003DMG400043617, PGSC0003DMG400043696, PGSC0003DMG400043794, PGSC0003DMG400043835, PGSC0003DMG400043891, PGSC0003DMG400043918, PGSC0003DMG400043947, PGSC0003DMG400043970, PGSC0003DMG400044027, PGSC0003DMG400044042, PGSC0003DMG400044090, PGSC0003DMG400044175, PGSC0003DMG400044236, PGSC0003DMG400044306, PGSC0003DMG400044310, PGSC0003DMG400044363, PGSC0003DMG400044506, PGSC0003DMG400044570, PGSC0003DMG400044587, PGSC0003DMG400044682, PGSC0003DMG400044695, PGSC0003DMG400044804, PGSC0003DMG400044848,
PGSC0003DMG400044874, PGSC0003DMG400044933, PGSC0003DMG400045063, PGSC0003DMG400045070, PGSC0003DMG400045080, PGSC0003DMG400045181, PGSC0003DMG400045261, PGSC0003DMG400045307, PGSC0003DMG400045359, PGSC0003DMG400045453, PGSC0003DMG400045572, PGSC0003DMG400045691, PGSC0003DMG400045700, PGSC0003DMG400045709, PGSC0003DMG400045803, PGSC0003DMG400045881, PGSC0003DMG400045902, PGSC0003DMG400045903, PGSC0003DMG400045904, PGSC0003DMG400046001, PGSC0003DMG400046013, PGSC0003DMG400046055, PGSC0003DMG400046056, PGSC0003DMG400046064, PGSC0003DMG400046106,
PGSC0003DMG400046131, PGSC0003DMG400046135, PGSC0003DMG400046196, PGSC0003DMG400046202, PGSC0003DMG400046239, PGSC0003DMG400046250, PGSC0003DMG400046293, PGSC0003DMG400046313, PGSC0003DMG400046347, PGSC0003DMG400046356, PGSC0003DMG400046358, PGSC0003DMG400046417, PGSC0003DMG400046441, PGSC0003DMG400046584, PGSC0003DMG400046629, PGSC0003DMG400046636, PGSC0003DMG400046647, PGSC0003DMG400046661, PGSC0003DMG400046754, PGSC0003DMG400046756, PGSC0003DMG400046780, PGSC0003DMG400046795, PGSC0003DMG400046800, PGSC0003DMG400046811, PGSC0003DMG400047020,
PGSC0003DMG400047024, PGSC0003DMG400047048, PGSC0003DMG400047063, PGSC0003DMG400047176, PGSC0003DMG400047286, PGSC0003DMG400047306, PGSC0003DMG401000056, PGSC0003DMG401000306, PGSC0003DMG401004568, PGSC0003DMG401006284, PGSC0003DMG401011377, PGSC0003DMG401011681, PGSC0003DMG401012482, PGSC0003DMG401012773, PGSC0003DMG401013914, PGSC0003DMG401014514, PGSC0003DMG401014601, PGSC0003DMG401016399, PGSC0003DMG401018005, PGSC0003DMG401019012, PGSC0003DMG401020301, PGSC0003DMG401021876, PGSC0003DMG401024096, PGSC0003DMG401025318, PGSC0003DMG401025764,
PGSC0003DMG401028313, PGSC0003DMG401028807, PGSC0003DMG401032547, PGSC0003DMG402000111, PGSC0003DMG402000859, PGSC0003DMG402000916, PGSC0003DMG402003893, PGSC0003DMG402003937, PGSC0003DMG402011377, PGSC0003DMG402011998, PGSC0003DMG402014864, PGSC0003DMG402016407, PGSC0003DMG402017733, PGSC0003DMG402020415, PGSC0003DMG402021239, PGSC0003DMG402023117, PGSC0003DMG402023533, PGSC0003DMG402024096, PGSC0003DMG402024517, PGSC0003DMG402027166, PGSC0003DMG402027371, PGSC0003DMG402027917, PGSC0003DMG402029312, PGSC0003DMG402031076, PGSC0003DMG402033574,
PGSC0003DMG402034099
